5-phospho-alpha-D-ribose 1-diphosphate biosynthesis in Salimicrobium flavidum

Class: Metabolic intermediate biosynthesis. Proteins placed by automatic annotation (unreviewed entries).

Sub-pathway: 5-phospho-alpha-D-ribose 1-diphosphate from D-ribose 5-phosphate (route I)
Step 1 of 1: ribose-phosphate diphosphokinase (EC 2.7.6.1). Genes: prs (SAMN05421687_11321, A0A1N7KKZ9)
  D-ribose 5-phosphate + ATP = 5-phospho-alpha-D-ribose 1-diphosphate + AMP + H(+) [RHEA:15609]

Not placed at a step:
Member: phosphopentomutase (EC 5.4.2.7). Genes: deoB (SAMN05421687_101192, A0A1N7IIZ2)
  alpha-D-ribose 1-phosphate = D-ribose 5-phosphate [RHEA:18793]
  2-deoxy-alpha-D-ribose 1-phosphate = 2-deoxy-D-ribose 5-phosphate [RHEA:27658]
